Organism: Azorhizobium caulinodans ORS 571. Proteins placed by automatic annotation (unreviewed entries).

Sub-pathway: acetyl-CoA from acetate
Step 1 of 2: acetate kinase (EC 2.7.2.1). Genes: ackA (AZC_2421, A8I6K9), ackA (AZC_0190, A8IH90)
  acetate + ATP = acetyl phosphate + ADP [RHEA:11352]

Pathway: acetyl-CoA biosynthesis (metabolic intermediate biosynthesis) in Azorhizobium caulinodans ORS 571.
